Pyridoxine 5'-phosphate biosynthesis in Desulfocurvibacter africanus subsp. africanus str. Walvis Bay

Class: Cofactor biosynthesis. Proteins placed by automatic annotation (unreviewed entries).

Sub-pathway: pyridoxine 5'-phosphate from D-erythrose 4-phosphate
Step 5 of 5: pyridoxine 5'-phosphate synthase (EC 2.6.99.2). Genes: pdxJ (Desaf_2724, F3Z0W1)
  3-amino-2-oxopropyl phosphate + 1-deoxy-D-xylulose 5-phosphate = pyridoxine 5'-phosphate + phosphate + 2 H2O + H(+) [RHEA:15265]
